Type IV secretion system in Dokdonella koreensis DS-123

Genome GCF_001632775.1 (Gammaproteobacteria); 1 of 18 orthologous groups present.

- VirJ, Type IV secretion/DNA transfer system protein VirJ (COG3946): I596_RS16345 (WP_067650387.1, 485 aa)
Not found in this genome: VirB1 (COG6031), VirB2 (COG3838), VirB3 (COG3702), VirB4 (COG3451), VirB5 (COG6032), VirB6 (COG3704), VirB7 (COG6033), VirB8 (COG3736), VirB9 (COG3504), VirB10 (COG2948), VirB11 (COG0630), VirD2 (COG3843), VirD4 (COG3505), TraF (COG4959), TrbD (COG5268), TrbF (COG3701), TrbL (COG3846)
